Organism: Gossypium anomalum. Proteins placed by automatic annotation (unreviewed entries).

Sub-pathway: glutaryl-CoA from L-lysine
Step 6 of 6: dihydrolipoyllysine-residue succinyltransferase (EC 2.3.1.61). Genes: CXB51_021275 (A0A8J5YMB2), CXB51_013749 (A0A8J6CZS4), CXB51_010323 (A0A8J6D676)
  N(6)-[(R)-dihydrolipoyl]-L-lysyl-[protein] + succinyl-CoA = N(6)-[(R)-S(8)-succinyldihydrolipoyl]-L-lysyl-[protein] + CoA [RHEA:15213]

Not placed at a step:
Other members. Genes: CXB51_014574 (A0A8J5ZAB5)

Pathway: L-lysine degradation via saccharopine pathway (amino-acid degradation) in Gossypium anomalum.
